Predicted complex BCL9L-ZMIZ1
Organism: Homo sapiens
Complex Portal accession: CPX-11402

Components:
1. BCL9L (B-cell CLL/lymphoma 9-like protein, UniProt Q86UU0)
2. ZMIZ1 (Zinc finger MIZ domain-containing protein 1, UniProt Q9ULJ6)

hu.MAP: huMAP3_08488.1
Evidence: machine learning method evidence used in automatic assertion (ECO:0008004)